Pathway: Flagellar assembly - Bacterioplanoides sp. SCSIO 12839
KEGG pathway bacz02040
Organism: Bacterioplanoides sp. SCSIO 12839 (Prokaryotes > Bacteria > other Gammaproteobacteria > Bacterioplanoides)
Genes are placed on KEGG's reference pathway by orthology. The organism may not use every step.
Only part of this genome's gene assignments is listed here.
Class: Cellular Processes > Cell motility

[Genes]
- flgB (KFF03_12025): flagellar basal-body rod protein FlgB [K02387]
- flgC (KFF03_12020): flagellar basal-body rod protein FlgC [K02388]
- KFF03_12015: flagellar hook assembly protein FlgD [K02389]
- flgF (KFF03_12005): flagellar basal-body rod protein FlgF [K02391]
- flgG (KFF03_12000): flagellar basal-body rod protein FlgG [K02392]
- flgJ (KFF03_11980): peptidoglycan hydrolase FlgJ [K02395]
- flgK (KFF03_11975): flagellar hook-associated protein 1 [K02396]
- flgL (KFF03_11970): flagellar hook-associated protein 3 FlgL [K02397]
- flgM (KFF03_12045): negative regulator of flagellin synthesis FlgM [K02398]
- flgN (KFF03_12050): flagellar biosynthesis protein FlgN [K02399]
- flhA (KFF03_03315): flagellar biosynthesis protein FlhA [K02400]
- flhB (KFF03_03310): flagellar biosynthesis protein FlhB [K02401]
- fliE (KFF03_03185): flagellar hook-basal body complex protein FliE [K02408]
- fliF (KFF03_03190): flagellar M-ring protein FliF [K02409]
- fliG (KFF03_03195): flagellar motor switch protein FliG [K02410]
- fliI (KFF03_03205): flagellar protein export ATPase FliI [K02412; EC 7.4.2.8]
- fliJ (KFF03_03210): flagellar protein FliJ [K02413]
- fliM (KFF03_03280): flagellar motor switch protein FliM [K02416]
- fliN (KFF03_03285): flagellar motor switch protein FliN [K02417]
- fliO (KFF03_03290): flagellar protein FliO/FliZ [K02418]
- fliP (KFF03_03295): flagellar biosynthesis protein FliP [K02419]
- fliR (KFF03_03305): flagellar biosynthesis protein FliR [K02421]
- fliS (KFF03_03160): flagellar secretion chaperone FliS [K02422]
- rpoD (KFF03_04135): RNA polymerase primary sigma factor [K03086]
- KFF03_03175: sigma-54-dependent Fis family transcriptional regulator [K10943]
